EMBL GEMs Glycomyces arizonensis DSM 44726: Anaplerotic Reactions
Organism: Glycomyces arizonensis DSM 44726
8 reactions and 9 genes.
The model file names no subsystems; reactions are grouped by the subsystem or pathway that their identifiers have in BiGG, VMH, KEGG or MetaCyc, so a group may be only a fragment of its pathway.

1. Isocitrate lyase (ICL), EC 4.1.3.1
   Isocitrate -> Glyoxylate + Succinate  (cytosol)
   Genes: WP_026924159.1

2. Malate synthase (MALS), EC 2.3.3.9
   Acetyl-CoA + Glyoxylate + H2O -> CoA + H+ + L-Malate  (cytosol)
   Genes: WP_026924160.1

3. Malic enzyme (NAD) (ME1), EC 1.1.1.39
   L-Malate + NAD+ -> CO2 + NADH + Pyruvate  (cytosol)
   Genes: WP_026923045.1

4. Malic enzyme (NADP) (ME2), EC 1.1.1.40
   L-Malate + NADP+ -> CO2 + NADPH + Pyruvate  (cytosol)
   Genes: WP_026923045.1 or WP_051392791.1

5. Inorganic diphosphatase (PPA), EC 3.6.1.1
   H2O + Diphosphate -> H+ + 2 Phosphate  (cytosol)
   Genes: WP_026922485.1 or WP_026925451.1 or WP_035735937.1

6. Inorganic triphosphatase (PPA2), EC 3.6.1.25
   H2O + Inorganic triphosphate -> H+ + Phosphate + Diphosphate  (cytosol)
   Genes: WP_035735937.1

7. Phosphoenolpyruvate carboxylase (PPC), EC 4.1.1.31
   CO2 + H2O + Phosphoenolpyruvate -> H+ + Oxaloacetate + Phosphate  (cytosol)
   Genes: WP_026922490.1

8. Phosphoenolpyruvate carboxykinase (PPCK), EC 4.1.1.49
   ATP + Oxaloacetate -> ADP + CO2 + Phosphoenolpyruvate  (cytosol)
   Genes: WP_051393522.1